A6JV23
Organism: Rattus norvegicus (translated from human by orthology)
Evidence: text mining, prediction, high-throughput screens or automatic expansion of pathway diagrams; not curated as such by hand
Identifier: A6JV23

Text-mined or predicted regulation:
Transcription factors without a cited paper, each regulates transcription of A6JV23: A0A0G2JSI8 [ARACNe-GTEx, ReMap, DoRothEA confidence C]; A0A0G2JXN7, A0A8I6ADX8, A6HC66, A6ILF7, A6K0R2, B0BMU5, Bmal1, Clock, Mbd2, Ncoa3, Nme2, Pax8, Pou2f1, Sox10, Znf143 [ReMap, DoRothEA confidence D]; A0A8I5ZMQ8, A6IHU9, E2f4, Egr1, Foxa1, Foxp1, Hnf4a, Tp53 [PAZAR, DoRothEA confidence D]; Ep300 [ENCODE-distal]; Mitf [PAZAR, ReMap, DoRothEA confidence B]